Peptidyl-diphthamide biosynthesis in Theileria annulata

Class: Protein modification. Proteins placed by automatic annotation (unreviewed entries).

Member: 2-(3-amino-3-carboxypropyl)histidine synthase (EC 2.5.1.108). Genes: TA12765 (Q4UE66)
  L-histidyl-[translation elongation factor 2] + S-adenosyl-L-methionine = 2-[(3S)-amino-3-carboxypropyl]-L-histidyl-[translation elongation factor 2] + S-methyl-5'-thioadenosine + H(+) [RHEA:36783]
Member: diphthine methyl ester synthase (EC 2.1.1.314). Genes: TA03050 (Q4UHG5)
  2-[(3S)-amino-3-carboxypropyl]-L-histidyl-[translation elongation factor 2] + 4 S-adenosyl-L-methionine = diphthine methyl ester-[translation elongation factor 2] + 4 S-adenosyl-L-homocysteine + 3 H(+) [RHEA:42652]
